Organism: Capsicum annuum
Source: MapMan bin assignment (PLAZA 5.0)

Permease component TGD1 (2):
CAN.G1273.6, CAN.G1648.2

Substrate binding component TGD2 (1):
CAN.G809.29

ATPase component TGD3 (1):
CAN.G217.3

MapMan bin: Lipid metabolism > lipid trafficking > endoplasmic reticulum-plastid lipid transfer > TGD lipid importer complex
Identifier: 5.8.2.2
Parent bin: Lipid metabolism > lipid trafficking > endoplasmic reticulum-plastid lipid transfer
Child terms with annotated genes: Lipid metabolism > lipid trafficking > endoplasmic reticulum-plastid lipid transfer > TGD lipid importer complex > permease component TGD1 (2); Lipid metabolism > lipid trafficking > endoplasmic reticulum-plastid lipid transfer > TGD lipid importer complex > substrate binding component TGD2 (1); Lipid metabolism > lipid trafficking > endoplasmic reticulum-plastid lipid transfer > TGD lipid importer complex > ATPase component TGD3 (1)
